# Vesicle trafficking > ER export trafficking > vesicle tethering > TRAPP-I tethering complex > component TRAPPC6/TRS33

Organism: Dioscorea dumetorum
Source: MapMan bin assignment (PLAZA 5.0)

Genes assigned to this bin (2):
- DDU376G0016
- DDU049G0400

Identifier: 22.1.3.1.6
Parent bin: Vesicle trafficking > ER export trafficking > vesicle tethering > TRAPP-I tethering complex
